16bestgem Ectocarpus crouaniorum 2c MALE: phytol degradation
Organism: Ectocarpus crouaniorum
4 reactions and 38 genes.

reaction | equation | compartment | EC | gene rule | PMID
RXN66-478: phytol dehydrogenase | phytol + NAD+ -> phytenal + NADH + H+ | cytosol | - | (E_crouaniorum_2c_M_contig48_13505_1) or (E_crouaniorum_2c_M_contig6_15369_1) or (E_crouaniorum_2c_M_contig17_3766_1) or (E_crouaniorum_2c_M_contig22_6701_1) or (E_crouaniorum_2c_M_contig22_6700_1) or (E_crouaniorum_2c_M_contig22_6700_1 and E_crouaniorum_2c_M_contig22_6701_1) or (E_crouaniorum_2c_M_contig24_7280_1) | -
RXN66-479 | phytenal + NAD+ + H2O -> phytenate + NADH + 2 H+ | cytosol | - | (E_crouaniorum_2c_M_contig5_13937_1) or (E_crouaniorum_2c_M_contig32_9974_1) or (E_crouaniorum_2c_M_contig33_10093_1 and E_crouaniorum_2c_M_contig12_1863_1) or (E_crouaniorum_2c_M_contig13_2346_1) or (E_crouaniorum_2c_M_contig12_1863_1) or (E_crouaniorum_2c_M_contig33_10093_1) or (E_crouaniorum_2c_M_contig1_834_1) or (E_crouaniorum_2c_M_contig22_6650_1) or (E_crouaniorum_2c_M_contig4_11634_1) or (E_crouaniorum_2c_M_contig12_2088_1) or (E_crouaniorum_2c_M_contig51_14523_1) or (E_crouaniorum_2c_M_contig15_3127_1) or (E_crouaniorum_2c_M_contig9_17365_1) | -
RXN66-480: phytenoyl-CoA synthetase | phytenate + ATP + CoA -> phytenoyl-CoA + AMP + diphosphate | cytosol | - | (E_crouaniorum_2c_M_contig17_3691_1) or (E_crouaniorum_2c_M_contig4_12086_1) or (E_crouaniorum_2c_M_contig5_13960_1) or (E_crouaniorum_2c_M_contig11_1409_1) or (E_crouaniorum_2c_M_contig17_3688_1) or (E_crouaniorum_2c_M_contig55_14898_1) or (E_crouaniorum_2c_M_contig1_872_1) or (E_crouaniorum_2c_M_contig19_4731_1) or (E_crouaniorum_2c_M_contig42_12578_1) or (E_crouaniorum_2c_M_contig11_1832_1) or (E_crouaniorum_2c_M_contig17_3691_1 and E_crouaniorum_2c_M_contig17_3688_1) or (E_crouaniorum_2c_M_contig78_16745_1) | -
RXN66-482 | phytenoyl-CoA + NADPH + H+ -> phytanoyl-CoA + NADP+ | cytosol | - | (E_crouaniorum_2c_M_contig16_3559_1) or (E_crouaniorum_2c_M_contig14_2742_1) or (E_crouaniorum_2c_M_contig6_15562_1) or (E_crouaniorum_2c_M_contig9_17380_1) or (E_crouaniorum_2c_M_contig1_840_1) or (E_crouaniorum_2c_M_contig12_1866_1 and E_crouaniorum_2c_M_contig4_12072_1) or (E_crouaniorum_2c_M_contig32_9893_1) or (E_crouaniorum_2c_M_contig10_1185_1) | -

Genes: E_crouaniorum_2c_M_contig48_13505_1, E_crouaniorum_2c_M_contig6_15369_1, E_crouaniorum_2c_M_contig17_3766_1, E_crouaniorum_2c_M_contig22_6701_1, E_crouaniorum_2c_M_contig22_6700_1, E_crouaniorum_2c_M_contig24_7280_1, E_crouaniorum_2c_M_contig5_13937_1, E_crouaniorum_2c_M_contig32_9974_1, E_crouaniorum_2c_M_contig33_10093_1, E_crouaniorum_2c_M_contig12_1863_1, E_crouaniorum_2c_M_contig13_2346_1, E_crouaniorum_2c_M_contig1_834_1, E_crouaniorum_2c_M_contig22_6650_1, E_crouaniorum_2c_M_contig4_11634_1, E_crouaniorum_2c_M_contig12_2088_1, E_crouaniorum_2c_M_contig51_14523_1, E_crouaniorum_2c_M_contig15_3127_1, E_crouaniorum_2c_M_contig9_17365_1, E_crouaniorum_2c_M_contig17_3691_1, E_crouaniorum_2c_M_contig4_12086_1, E_crouaniorum_2c_M_contig5_13960_1, E_crouaniorum_2c_M_contig11_1409_1, E_crouaniorum_2c_M_contig17_3688_1, E_crouaniorum_2c_M_contig55_14898_1, E_crouaniorum_2c_M_contig1_872_1, E_crouaniorum_2c_M_contig19_4731_1, E_crouaniorum_2c_M_contig42_12578_1, E_crouaniorum_2c_M_contig11_1832_1, E_crouaniorum_2c_M_contig78_16745_1, E_crouaniorum_2c_M_contig16_3559_1, E_crouaniorum_2c_M_contig14_2742_1, E_crouaniorum_2c_M_contig6_15562_1, E_crouaniorum_2c_M_contig9_17380_1, E_crouaniorum_2c_M_contig1_840_1, E_crouaniorum_2c_M_contig12_1866_1, E_crouaniorum_2c_M_contig4_12072_1, E_crouaniorum_2c_M_contig32_9893_1, E_crouaniorum_2c_M_contig10_1185_1